Regulon: Carubv10018833m.g targets
Species: Capsella rubella
Database: PlantRegMap
Method: promoter motif matches that lie in conserved elements or pass the FunTFBS conservation filter

Targets with a functional binding site (FunTFBS) (33):
Carubv10001503m.g, Carubv10001945m.g, Carubv10002749m.g, Carubv10003040m.g, Carubv10004892m.g, Carubv10005309m.g, Carubv10005489m.g, Carubv10007994m.g, Carubv10009987m.g, Carubv10010162m.g, Carubv10010280m.g, Carubv10011331m.g, Carubv10011485m.g, Carubv10012200m.g, Carubv10013253m.g, Carubv10014090m.g, Carubv10016104m.g, Carubv10016673m.g, Carubv10018833m.g, Carubv10019265m.g, Carubv10019953m.g, Carubv10020214m.g, Carubv10021524m.g, Carubv10023130m.g, Carubv10023145m.g,
Carubv10023251m.g, Carubv10024330m.g, Carubv10025406m.g, Carubv10025914m.g, Carubv10027190m.g, Carubv10028204m.g, Carubv10028404m.g, Carubv10028515m.g

Targets with a motif in a conserved element (130):
Carubv10000456m.g Carubv10000601m.g Carubv10000822m.g Carubv10000875m.g Carubv10000931m.g Carubv10001076m.g Carubv10001480m.g Carubv10002037m.g Carubv10002353m.g Carubv10002415m.g Carubv10002494m.g Carubv10002596m.g Carubv10002600m.g Carubv10003021m.g Carubv10003340m.g Carubv10003645m.g Carubv10003697m.g Carubv10003732m.g Carubv10003734m.g Carubv10003898m.g Carubv10004126m.g Carubv10005011m.g Carubv10005139m.g Carubv10005697m.g Carubv10005998m.g
Carubv10006361m.g Carubv10006638m.g Carubv10006710m.g Carubv10007088m.g Carubv10007158m.g Carubv10007390m.g Carubv10007653m.g Carubv10007695m.g Carubv10007759m.g Carubv10008596m.g Carubv10009002m.g Carubv10009010m.g Carubv10009328m.g Carubv10009663m.g Carubv10010035m.g Carubv10010057m.g Carubv10010779m.g Carubv10010920m.g Carubv10010948m.g Carubv10011423m.g Carubv10011633m.g Carubv10011949m.g Carubv10012003m.g Carubv10012492m.g Carubv10012550m.g
Carubv10012867m.g Carubv10013133m.g Carubv10013208m.g Carubv10013218m.g Carubv10013285m.g Carubv10013347m.g Carubv10013366m.g Carubv10013399m.g Carubv10013588m.g Carubv10013633m.g Carubv10013693m.g Carubv10013851m.g Carubv10013982m.g Carubv10014086m.g Carubv10014127m.g Carubv10014255m.g Carubv10014442m.g Carubv10014777m.g Carubv10014866m.g Carubv10014882m.g Carubv10015122m.g Carubv10015178m.g Carubv10015371m.g Carubv10015555m.g Carubv10015626m.g
Carubv10015686m.g Carubv10015726m.g Carubv10015755m.g Carubv10015766m.g Carubv10015925m.g Carubv10015930m.g Carubv10016277m.g Carubv10016320m.g Carubv10016348m.g Carubv10016423m.g Carubv10017365m.g Carubv10017886m.g Carubv10018172m.g Carubv10018360m.g Carubv10018449m.g Carubv10018450m.g Carubv10018950m.g Carubv10019103m.g Carubv10020246m.g Carubv10020288m.g Carubv10020307m.g Carubv10020560m.g Carubv10021299m.g Carubv10021530m.g Carubv10021763m.g
Carubv10022040m.g Carubv10022254m.g Carubv10022391m.g Carubv10023131m.g Carubv10023151m.g Carubv10023848m.g Carubv10024008m.g Carubv10024095m.g Carubv10024915m.g Carubv10025255m.g Carubv10025362m.g Carubv10025444m.g Carubv10025538m.g Carubv10025623m.g Carubv10025995m.g Carubv10026027m.g Carubv10026179m.g Carubv10026630m.g Carubv10026715m.g Carubv10026769m.g Carubv10026903m.g Carubv10027058m.g Carubv10027093m.g Carubv10027142m.g Carubv10027145m.g
Carubv10027696m.g Carubv10027721m.g Carubv10027980m.g Carubv10028284m.g Carubv10028644m.g
